Organism: Triticum aestivum
Source: MapMan bin assignment (PLAZA 5.0)

Genes assigned to this bin (8):
LOC123132111, LOC123055038, LOC123180588, LOC123181946, LOC123088650, LOC123113234, LOC123166313, LOC123104054

MapMan bin: RNA biosynthesis > DNA-dependent RNA polymerase (Pol) complexes > Pol I-V shared regulatory components > subunit 7
Identifier: 15.1.6.5
Parent bin: RNA biosynthesis > DNA-dependent RNA polymerase (Pol) complexes > Pol I-V shared regulatory components
